NAD(+) biosynthesis in Carboxydocella thermautotrophica DSM 16521

Class: Cofactor biosynthesis. Proteins placed by automatic annotation (unreviewed entries).

Sub-pathway: iminoaspartate from L-aspartate (oxidase route)
Step 1 of 1: L-aspartate oxidase (EC 1.4.3.16). Genes: SAMN02745885_02178 (A0A1T4RLU7)
  L-aspartate + O2 = iminosuccinate + H2O2 [RHEA:25876]

Sub-pathway: quinolinate from iminoaspartate
Step 1 of 1: quinolinate synthase (EC 2.5.1.72). Genes: nadA (SAMN02745885_02177, A0A1T4RM97)
  iminosuccinate + dihydroxyacetone phosphate = quinolinate + phosphate + 2 H2O + H(+) [RHEA:25888]

Sub-pathway: nicotinate D-ribonucleotide from quinolinate
Step 1 of 1: nicotinate-nucleotide diphosphorylase (carboxylating) (EC 2.4.2.19). Genes: SAMN02745885_02179 (A0A1T4RLP6)
  nicotinate beta-D-ribonucleotide + CO2 + diphosphate = quinolinate + 5-phospho-alpha-D-ribose 1-diphosphate + 2 H(+) [RHEA:12733]

Sub-pathway: deamido-NAD(+) from nicotinate D-ribonucleotide
Step 1 of 1: nicotinate-nucleotide adenylyltransferase (EC 2.7.7.18). Genes: nadD (SAMN02745885_00014, A0A1T4L4E1)
  nicotinate beta-D-ribonucleotide + ATP + H(+) = deamido-NAD(+) + diphosphate [RHEA:22860]

Sub-pathway: NAD(+) from deamido-NAD(+) (L-Gln route)
Step 1 of 1: NAD(+) synthase (glutamine-hydrolyzing) (EC 6.3.5.1). Genes: nadE (SAMN02745885_00623, A0A1T4MK96)
  deamido-NAD(+) + L-glutamine + ATP + H2O = L-glutamate + AMP + diphosphate + NAD(+) + H(+) [RHEA:24384]
